MapMan bin: Protein modification > lipidation > glycophosphatidylinositol (GPI) anchor addition > GPI pre-assembly > GPI N-acetylglucosamine transferase complex
Species: Vaccinium macrocarpon
Database: MapMan bin assignment (PLAZA 5.0)
Identifier: 18.3.4.1.1
Parent bin: Protein modification > lipidation > glycophosphatidylinositol (GPI) anchor addition > GPI pre-assembly
Child terms with annotated genes: Protein modification > lipidation > glycophosphatidylinositol (GPI) anchor addition > GPI pre-assembly > GPI N-acetylglucosamine transferase complex > component PIG-A (1); Protein modification > lipidation > glycophosphatidylinositol (GPI) anchor addition > GPI pre-assembly > GPI N-acetylglucosamine transferase complex > component PIG-C (1); Protein modification > lipidation > glycophosphatidylinositol (GPI) anchor addition > GPI pre-assembly > GPI N-acetylglucosamine transferase complex > component PIG-P (1); Protein modification > lipidation > glycophosphatidylinositol (GPI) anchor addition > GPI pre-assembly > GPI N-acetylglucosamine transferase complex > component PIG-Q (2); Protein modification > lipidation > glycophosphatidylinositol (GPI) anchor addition > GPI pre-assembly > GPI N-acetylglucosamine transferase complex > component PIG-Y (1)

Protein modification > lipidation > glycophosphatidylinositol (GPI) anchor addition > GPI pre-assembly > GPI N-acetylglucosamine transferase complex > component PIG-A (1):
- vmacro21498

Protein modification > lipidation > glycophosphatidylinositol (GPI) anchor addition > GPI pre-assembly > GPI N-acetylglucosamine transferase complex > component PIG-C (1):
vmacro03555

Protein modification > lipidation > glycophosphatidylinositol (GPI) anchor addition > GPI pre-assembly > GPI N-acetylglucosamine transferase complex > component PIG-P (1):
vmacro19009

Protein modification > lipidation > glycophosphatidylinositol (GPI) anchor addition > GPI pre-assembly > GPI N-acetylglucosamine transferase complex > component PIG-Q (2):
vmacro20338, vmacro21952

Protein modification > lipidation > glycophosphatidylinositol (GPI) anchor addition > GPI pre-assembly > GPI N-acetylglucosamine transferase complex > component PIG-Y (1):
- vmacro04125
